L-isoleucine biosynthesis in Leptospira congkakensis

Class: Amino-acid biosynthesis. Proteins placed by automatic annotation (unreviewed entries).

Sub-pathway: 2-oxobutanoate from L-threonine
Step 1 of 1: threonine ammonia-lyase (EC 4.3.1.19). Genes: ilvA (EHQ69_11895, A0A4Z1A7G8)
  L-threonine = 2-oxobutanoate + NH4(+) [RHEA:22108]

Sub-pathway: L-isoleucine from 2-oxobutanoate
Step 1 of 4: acetolactate synthase (EC 2.2.1.6). Genes: ilvB (EHQ69_16415, A0A4Z1A2G0), ilvB (EHQ69_01065, A0A4Z1ABL3), ilvN (EHQ69_01070, A0A4Z1AK94)
  2 pyruvate + H(+) = (2S)-2-acetolactate + CO2 [RHEA:25249]
Step 2 of 4: ketol-acid reductoisomerase (NADP(+)) (EC 1.1.1.86); ketol-acid reductoisomerase [NAD(P)(+)] (EC 1.1.1.383). Genes: ilvC (EHQ69_15940, A0A4Z1ABE2)
  (2R)-2,3-dihydroxy-3-methylbutanoate + NADP(+) = (2S)-2-acetolactate + NADPH + H(+) [RHEA:22068]
  (2R,3R)-2,3-dihydroxy-3-methylpentanoate + NADP(+) = (S)-2-ethyl-2-hydroxy-3-oxobutanoate + NADPH + H(+) [RHEA:13493]
Step 3 of 4: dihydroxy-acid dehydratase (EC 4.2.1.9). Genes: ilvD (EHQ69_04455, A0A4Z1A730)
  (2R,3R)-2,3-dihydroxy-3-methylpentanoate = (S)-3-methyl-2-oxopentanoate + H2O [RHEA:27694]
  (2R)-2,3-dihydroxy-3-methylbutanoate = 3-methyl-2-oxobutanoate + H2O [RHEA:24809]
Step 4 of 4: branched-chain-amino-acid transaminase (EC 2.6.1.42). Genes: ilvE (EHQ69_05105, A0A4Z1AF87)
  L-valine + 2-oxoglutarate = 3-methyl-2-oxobutanoate + L-glutamate [RHEA:24813]
  L-isoleucine + 2-oxoglutarate = (S)-3-methyl-2-oxopentanoate + L-glutamate [RHEA:24801]
  L-leucine + 2-oxoglutarate = 4-methyl-2-oxopentanoate + L-glutamate [RHEA:18321]
